Glycerophospholipid metabolism in Gimesia algae

Class: Membrane lipid metabolism. Proteins placed by automatic annotation (unreviewed entries).

Member: glycerol-3-phosphate dehydrogenase [NAD(P)(+)] (EC 1.1.1.94); glycerol-3-phosphate dehydrogenase (NAD(+)) (EC 1.1.1.8). Genes: gpsA (Pan161_43850, A0A517VI84)
  sn-glycerol 3-phosphate + NAD(+) = dihydroxyacetone phosphate + NADH + H(+) [RHEA:11092]
  sn-glycerol 3-phosphate + NADP(+) = dihydroxyacetone phosphate + NADPH + H(+) [RHEA:11096]
